CTP biosynthesis via salvage pathway in Diploscapter pachys

Class: Pyrimidine metabolism. Proteins placed by automatic annotation (unreviewed entries).

Sub-pathway: CTP from cytidine
Step 1 of 3: uridine/cytidine kinase (EC 2.7.1.48). Genes: WR25_21345 (A0A2A2KQI1), WR25_13989 (A0A2A2KVB8), WR25_06930 (A0A2A2L4C6)
  uridine + ATP = UMP + ADP + H(+) [RHEA:16825]
  cytidine + ATP = CMP + ADP + H(+) [RHEA:24674]
Step 1 of 3: uridine/cytidine kinase (EC 2.7.1.48). Genes: WR25_06930 (A0A2A2L4B7)
  cytidine + ATP = CMP + ADP + H(+) [RHEA:24674]
  uridine + ATP = UMP + ADP + H(+) [RHEA:16825]
